Organism: Lonchura striata. Proteins placed by automatic annotation (unreviewed entries).

Sub-pathway: 7,8-dihydroneopterin triphosphate from GTP
Step 1 of 1: GTP cyclohydrolase I (EC 3.5.4.16). Genes: GCH1 (RLOC_00005321, A0A218UKV4)
  GTP + H2O = 7,8-dihydroneopterin 3'-triphosphate + formate + H(+) [RHEA:17473]

Pathway: 7,8-dihydroneopterin triphosphate biosynthesis (cofactor biosynthesis) in Lonchura striata.
